Arginine biosynthesis - Collimonas fungivorans
KEGG pathway cfu00220
Organism: Collimonas fungivorans (Prokaryotes > Bacteria > Betaproteobacteria > Collimonas)
The steps and any description are KEGG's general ones. This genome's genes are matched to them by orthology.
Class: Metabolism > Amino acid metabolism

## Ornithine biosynthesis, glutamate => ornithine (module M00028, complete in this genome)
1. L-Glutamate => N-Acetyl-L-glutamate. Acetyl-CoA + L-Glutamate <=> CoA + N-Acetyl-L-glutamate (R00259, EC 2.3.1.1). Catalysed by glutamate N-acetyltransferase / amino-acid N-acetyltransferase: argJ (CFU_3930); amino-acid N-acetyltransferase: argA (CFU_2971).
2. N-Acetyl-L-glutamate => N-Acetyl-L-glutamate 5-phosphate. ATP + N-Acetyl-L-glutamate <=> ADP + N-Acetyl-L-glutamate 5-phosphate (R02649, EC 2.7.2.8). Catalysed by acetylglutamate kinase: argB (CFU_4202).
3. N-Acetyl-L-glutamate 5-phosphate => N-Acetyl-L-glutamate 5-semialdehyde. N-Acetyl-L-glutamate 5-semialdehyde + Orthophosphate + NADP+ <=> N-Acetyl-L-glutamate 5-phosphate + NADPH + H+ (R03443, EC 1.2.1.38). Catalysed by N-acetyl-gamma-glutamyl-phosphate reductase: argC (CFU_3966).
4. N-Acetyl-L-glutamate 5-semialdehyde => N-Acetylornithine. N-Acetylornithine + 2-Oxoglutarate <=> N-Acetyl-L-glutamate 5-semialdehyde + L-Glutamate (R02283, EC 2.6.1.11). Catalysed by acetylornithine/N-succinyldiaminopimelate aminotransferase: argD (CFU_3554).
5. N-Acetylornithine => L-Ornithine. N-Acetylornithine + H2O <=> Acetate + L-Ornithine (R00669, EC 3.5.1.16). Catalysed by acetylornithine deacetylase: argE (CFU_3996). Alternatively: N-Acetylornithine + L-Glutamate <=> L-Ornithine + N-Acetyl-L-glutamate (R02282, EC 2.3.1.35). Catalysed by glutamate N-acetyltransferase / amino-acid N-acetyltransferase: argJ.

## Arginine biosynthesis, ornithine => arginine (module M00844, complete in this genome)
1. Carbamoyl phosphate + L-Ornithine => L-Citrulline. Carbamoyl phosphate + L-Ornithine <=> Orthophosphate + L-Citrulline (R01398, EC 2.1.3.3). Catalysed by ornithine carbamoyltransferase: argF (CFU_3231).
2. L-Citrulline + L-Aspartate => N-(L-Arginino)succinate. ATP + L-Citrulline + L-Aspartate <=> AMP + Diphosphate + N-(L-Arginino)succinate (R01954, EC 6.3.4.5). Catalysed by argininosuccinate synthase: argG2 (CFU_2837), argG (CFU_3232).
3. N-(L-Arginino)succinate => L-Arginine + Fumarate. N-(L-Arginino)succinate <=> Fumarate + L-Arginine (R01086, EC 4.3.2.1). Catalysed by argininosuccinate lyase: argH (CFU_2935).

## Ornithine-ammonia cycle (module M00978, partly present)
1. Ammonia => L-Glutamine. Reaction R00253. No gene is listed for this step.
2. L-Glutamine => Carbamoyl phosphate. 2 ATP + L-Glutamine + HCO3- + H2O <=> 2 ADP + Orthophosphate + L-Glutamate + Carbamoyl phosphate (R00575, EC 6.3.5.5). Catalysed by carbamoyl-phosphate synthase large subunit: carB (CFU_2502); carbamoyl-phosphate synthase small subunit: carA (CFU_2503).
3. Carbamoyl phosphate => L-Citrulline. Reaction R01398 (argF), as in step 1 of module M00844.
4. L-Citrulline => N-(L-Arginino)succinate. Reaction R01954 (argG2, argG), as in step 2 of module M00844.
5. N-(L-Arginino)succinate => L-Arginine. Reaction R01086 (argH), as in step 3 of module M00844.
6. L-Arginine => CO2 + Ammonia. L-Arginine + 2 H2O <=> L-Ornithine + CO2 + 2 Ammonia (R13308, EC 3.5.3.27). Catalysed by arginine dihydrolase: CFU_4138.

## Further reactions
- N-Acetyl-L-citrulline => L-Citrulline. N-Acetyl-L-citrulline + H2O <=> Acetate + L-Citrulline (R09107, EC 3.5.1.16). Catalysed by acetylornithine deacetylase: argE.
- L-Glutamate <=> Ammonia. L-Glutamate + NAD+ + H2O <=> 2-Oxoglutarate + Ammonia + NADH + H+ (R00243, EC 1.4.1.2, 1.4.1.3). Catalysed by glutamate dehydrogenase (NAD(P)+): gdhA (CFU_3983); glutamate dehydrogenase: gdh2 (CFU_1999).
- L-Glutamate <=> Ammonia. L-Glutamate + NADP+ + H2O <=> 2-Oxoglutarate + Ammonia + NADPH + H+ (R00248, EC 1.4.1.3). Catalysed by glutamate dehydrogenase (NAD(P)+): gdhA.
- L-Glutamine => Ammonia. L-Glutamine + H2O <=> L-Glutamate + Ammonia (R00256, EC 6.3.5.5). Catalysed by carbamoyl-phosphate synthase large subunit: carB; carbamoyl-phosphate synthase small subunit: carA.
- Urea => Ammonia + HCO3-. Urea + 2 H2O <=> HCO3- + 2 Ammonia (R13420, EC 3.5.1.5). Catalysed by urease subunit alpha: ureC (CFU_2854); urease subunit beta: ureB (CFU_2853); urease subunit gamma: ureA (CFU_2852).
- 2-Oxoglutarate => L-Glutamate. L-Alanine + 2-Oxoglutarate <=> Pyruvate + L-Glutamate (R00258, EC 2.6.1.2). Catalysed by alanine-synthesizing transaminase: CFU_2458.

## Compounds on the reference map, across all species
CO2; Ammonia; L-Glutamate; 2-Oxoglutarate; L-Aspartate; L-Arginine; L-Glutamine; L-Ornithine; Urea; Fumarate; Carbamoyl phosphate; L-Citrulline; N-Acetylornithine; N-Acetyl-L-glutamate; Urea-1-carboxylate; N-Acetyl-L-glutamate 5-semialdehyde; N-(L-Arginino)succinate; N-Acetyl-L-glutamate 5-phosphate; N-Acetyl-L-citrulline; LysW-L-glutamate; LysW-L-glutamyl 5-phosphate; LysW-L-glutamate 5-semialdehyde; LysW-L-ornithine

## Modules complete in this genome
- Ornithine biosynthesis, glutamate => ornithine (M00028)
- Arginine biosynthesis, ornithine => arginine (M00844)

## Related pathways
- Citrate cycle (TCA cycle); Pyrimidine metabolism; Alanine, aspartate and glutamate metabolism; Arginine and proline metabolism; D-Amino acid metabolism; Nitrogen metabolism
